A KEGG organism pathway
Organism: Rhizobium indigoferae (Prokaryotes > Bacteria > Alphaproteobacteria > Rhizobium)
Projected from a reference pathway through KEGG orthologs, so not all of it need apply to this organism.
Only part of this genome's gene assignments is listed here.

Reactions:
  Urea => CO2. Urea + H2O <=> CO2 + 2 Ammonia (R00131, EC 3.5.1.5). Catalysed by urease subunit alpha: ureC (U5G49_003403); urease subunit beta: U5G49_003406; urease subunit gamma: U5G49_003408.
  Urea-1-carboxylate => CO2. Urea-1-carboxylate + H2O <=> 2 CO2 + 2 Ammonia (R00005, EC 3.5.1.54). Catalysed by allophanate hydrolase: U5G49_002009.
  Urea => HCO3-. Urea + 2 H2O <=> HCO3- + 2 Ammonia (R13420, EC 3.5.1.5). Catalysed by urease subunit alpha: ureC; urease subunit beta: U5G49_003406; urease subunit gamma: U5G49_003408.
  Cyanuric acid => 1-Carboxybiuret. Cyanuric acid + H2O <=> 1-Carboxybiuret (R12332, EC 3.5.2.15). Catalysed by cyanuric acid amidohydrolase: atzD (U5G49_006573).
  Carboxyguanidine + H2O <=> Urea-1-carboxylate + Ammonia (R13628, EC 3.5.1.140). Catalysed by carboxyguanidine deiminase: U5G49_006882.

This pathway is Atrazine degradation - Rhizobium indigoferae.
KEGG pathway rif00791
Class: Metabolism > Xenobiotics biodegradation and metabolism
